Organism: Aegotheles bennettii. Proteins placed by automatic annotation (unreviewed entries).

Member: tRNA 4-demethylwyosine synthase (AdoMet-dependent) (EC 4.1.3.44). Genes: Tyw1 (AEGBEN_R11413, A0A7K6TX79)
  N(1)-methylguanosine(37) in tRNA(Phe) + pyruvate + S-adenosyl-L-methionine = 4-demethylwyosine(37) in tRNA(Phe) + 5'-deoxyadenosine + L-methionine + CO2 + H2O [RHEA:36347]
Member: tRNA(Phe) 7-[(3-amino-3-carboxypropyl)-4-demethylwyosine(37)-N(4)]-methyltransferase (EC 2.1.1.282). Genes: Tyw3 (AEGBEN_R00879, A0A7K6UGX1)
  4-demethyl-7-[(3S)-3-amino-3-carboxypropyl]wyosine(37) in tRNA(Phe) + S-adenosyl-L-methionine = 7-[(3S)-3-amino-3-carboxypropyl]wyosine(37) in tRNA(Phe) + S-adenosyl-L-homocysteine + H(+) [RHEA:36635]

Pathway: wybutosine-tRNA(Phe) biosynthesis (trna modification) in Aegotheles bennettii.
